EIF5A hypusination in Fusarium odoratissimum

Class: Protein modification. Proteins placed by automatic annotation (unreviewed entries).

Member: deoxyhypusine monooxygenase (EC 1.14.99.29). Genes: LIA1 (FOC4_g10011640, N1R6U0)
  [eIF5A protein]-deoxyhypusine + AH2 + O2 = [eIF5A protein]-hypusine + A + H2O [RHEA:14101]
